pAo (panAsp-GEM): Fatty acid biosynthesis
Organism: Aspergillus oryzae
62 reactions and 22 genes.

1. Stearoyl-CoA 15-desaturase, EC 1.14.19.-
   NADH + oxygen + 2 hydrogen → 2 H2O + NAD(+)  (cytoplasm)

2. Acetyl coenzyme A-acyl-carrier-protein transacylase, EC 2.3.1.38
   acetyl-CoA + acyl-carrier protein → acetyl-[acp] + CoA  (cytoplasm)
   Genes: cluster_243 or cluster_255

3. 3-oxoacyl-[acyl-carrier-protein] synthase I, EC 2.3.1.41
   acetyl-[acp] + malonyl-[acp] → 3-oxoacyl-[acp] + CO2 + acyl-carrier protein  (cytoplasm)
   Genes: cluster_3521

4. Malonyl CoA-acyl carrier protein transacylase, EC 2.3.1.-, 2.3.1.39, 2.3.1.85, 2.3.1.86
   malonyl-CoA + acyl-carrier protein ⇌ CoA + malonyl-[acp]  (cytoplasm)
   Genes: cluster_243 or cluster_255 or cluster_6972

5. Fatty-acid synthase, EC 2.3.1.85
   acetyl-[acp] + malonyl-[acp] + 2 NADPH → butyryl-[acp] + CO2 + H2O + 2 NADP(+) + acyl-carrier protein  (cytoplasm)
   Genes: cluster_417 and cluster_294 and cluster_339 and cluster_243 and cluster_314 and cluster_488 and cluster_374 and cluster_255

6. 3-oxoacyl-[acyl-carrier-protein] reductase, EC 1.1.1.100
   3-oxoacyl-[acp] + NADPH ⇌ 3-hydroxybutyryl-[acp] + NADP(+)  (cytoplasm)
   Genes: cluster_14776 and cluster_14925 and cluster_11451 and cluster_5502 and cluster_1736 and cluster_2323

7. Acetyl coenzyme A-acyl-carrier-protein transacylase, EC 1.3.1.9
   trans-but-2-enoyl-[acp] + NADPH ⇌ butyryl-[acp] + NADP(+)  (cytoplasm)
   Genes: cluster_243 or cluster_255

8. 3-oxoacyl-[acyl-carrier-protein] reductase, EC 1.1.1.100
   3-oxohexanoyl-[acp] + NADPH ⇌ 3-hydroxyhexanoyl-[acp] + NADP(+)  (cytoplasm)
   Genes: cluster_14776 and cluster_14925 and cluster_11451 and cluster_5502 and cluster_1736 and cluster_2323

9. Acetyl coenzyme A-acyl-carrier-protein transacylase, EC 1.3.1.9
   trans-hex-2-enoyl-[acp] + NADPH ⇌ hexanoyl-[acp] + NADP(+)  (cytoplasm)
   Genes: cluster_243 or cluster_255

10. 3-oxoacyl-[acyl-carrier-protein] reductase, EC 1.1.1.100
   3-oxooctanoyl-[acp] + NADPH ⇌ 3-hydroxyoctanoyl-[acp] + NADP(+)  (cytoplasm)
   Genes: cluster_14776 and cluster_14925 and cluster_11451 and cluster_5502 and cluster_1736 and cluster_2323

11. Acetyl coenzyme A-acyl-carrier-protein transacylase, EC 1.3.1.9
   trans-oct-2-enoyl-[acp] + NADPH ⇌ octanoyl-[acp] + NADP(+)  (cytoplasm)
   Genes: cluster_243 or cluster_255

12. 3-oxoacyl-[acyl-carrier-protein] reductase, EC 1.1.1.-, 1.1.1.100, 2.3.1.85, 2.3.1.86
   3-oxodecanoyl-[acp] + NADPH ⇌ 3-hydroxydecanoyl-[acp] + NADP(+)  (cytoplasm)
   Genes: cluster_14776 and cluster_14925 and cluster_11451 and cluster_5502 and cluster_1736 and cluster_2323

13. Acetyl coenzyme A-acyl-carrier-protein transacylase, EC 1.3.1.9
   trans-dec-2-enoyl-[acp] + NADPH ⇌ decanoyl-[acp] + NADP(+)  (cytoplasm)
   Genes: cluster_243 or cluster_255

14. 3-oxoacyl-[acyl-carrier-protein] reductase, EC 1.1.1.100
   3-oxolauroyl-[acp] + NADPH ⇌ 3-hydroxylauroyl-[acp] + NADP(+)  (cytoplasm)
   Genes: cluster_14776 and cluster_14925 and cluster_11451 and cluster_5502 and cluster_1736 and cluster_2323

15. Acetyl coenzyme A-acyl-carrier-protein transacylase, EC 1.3.1.9
   trans-dodec-2-enoyl-[acp] + NADPH ⇌ lauroyl-[acp] + NADP(+)  (cytoplasm)
   Genes: cluster_243 or cluster_255

16. 3-oxoacyl-[acyl-carrier-protein] reductase, EC 1.1.1.100
   3-oxomyristoyl-[acp] + NADPH ⇌ 3-hydroxymyristoyl-[acp] + NADP(+)  (cytoplasm)
   Genes: cluster_14776 and cluster_14925 and cluster_11451 and cluster_5502 and cluster_1736 and cluster_2323

17. Acetyl coenzyme A-acyl-carrier-protein transacylase, EC 1.3.1.9
   trans-tetradec-2-enoyl-[acp] + NADPH ⇌ myristoyl-[acp] + NADP(+)  (cytoplasm)
   Genes: cluster_243 or cluster_255

18. 3-oxoacyl-[acyl-carrier-protein] reductase, EC 1.1.1.100
   3-oxopalmitoyl-[acp] + NADPH ⇌ 3-hydroxypalmitoyl-[acp] + NADP(+)  (cytoplasm)
   Genes: cluster_14776 and cluster_14925 and cluster_11451 and cluster_5502 and cluster_1736 and cluster_2323

19. Acetyl coenzyme A-acyl-carrier-protein transacylase, EC 1.3.1.9
   trans-hexadec-2-enoyl-[acp] + NADPH ⇌ palmitoyl-[acp] + NADP(+)  (cytoplasm)
   Genes: cluster_243 or cluster_255

20. 3-oxoacyl-[acyl-carrier-protein] reductase, EC 1.1.1.100
   3-oxostearoyl-[acp] + NADPH ⇌ 3-hydroxystearoyl-[acp] + NADP(+)  (cytoplasm)
   Genes: cluster_14776 and cluster_14925 and cluster_11451 and cluster_5502 and cluster_1736 and cluster_2323

21. Acetyl coenzyme A-acyl-carrier-protein transacylase, EC 1.3.1.9
   trans-octadec-2-enoyl-[acp] + NADPH ⇌ stearoyl-[acp] + NADP(+)  (cytoplasm)
   Genes: cluster_243 or cluster_255

22. Stearoyl-CoA 9-desaturase, EC 1.14.19.1
   stearoyl-[acp] + NADH + oxygen → oleoyl-[acp] + 2 H2O + NAD(+)  (cytoplasm)
   Genes: cluster_306 or cluster_4089 or cluster_7459

23. Oleate delta-12 desaturase, EC 1.14.19.3
   oleoyl-[acp] + NADH + oxygen → octadecatrienoyl-[acp] + 2 H2O + NAD(+)  (cytoplasm)
   Genes: cluster_4388 or cluster_9010

24. Acetyl coenzyme A-acyl-carrier-protein transacylase, EC 3.1.2.14
   octadecatrienoyl-[acp] + H2O → linoleate + acyl-carrier protein  (cytoplasm)
   Genes: cluster_243 or cluster_255

25. Acetyl coenzyme A-acyl-carrier-protein transacylase, EC 3.1.2.14
   octadecatrienoyl-[acp] + H2O → octadecatrienoic acid + acyl-carrier protein  (cytoplasm)
   Genes: cluster_243 or cluster_255

26. Acetyl coenzyme A-acyl-carrier-protein transacylase, EC 3.1.2.14
   oleoyl-[acp] + H2O → oleic acid + acyl-carrier protein  (cytoplasm)
   Genes: cluster_243 or cluster_255

27. Acetyl coenzyme A-acyl-carrier-protein transacylase, EC 3.1.2.14
   stearoyl-[acp] + H2O → stearate + acyl-carrier protein  (cytoplasm)
   Genes: cluster_243 or cluster_255

28. Acetyl coenzyme A-acyl-carrier-protein transacylase, EC 4.2.1.61
   3-hydroxystearoyl-[acp] ⇌ trans-octadec-2-enoyl-[acp] + H2O  (cytoplasm)
   Genes: cluster_243 or cluster_255

29. 3-oxoacyl-[acyl-carrier-protein] synthase I, EC 2.3.1.179, 2.3.1.41
   palmitoyl-[acp] + malonyl-[acp] → 3-oxostearoyl-[acp] + CO2 + acyl-carrier protein  (cytoplasm)
   Genes: cluster_3521

30. Fatty-acid synthase, EC 2.3.1.85
   palmitoyl-[acp] + malonyl-[acp] + 2 NADPH → stearoyl-[acp] + CO2 + H2O + 2 NADP(+) + acyl-carrier protein  (cytoplasm)
   Genes: cluster_417 and cluster_294 and cluster_339 and cluster_243 and cluster_314 and cluster_488 and cluster_374 and cluster_255

31. Stearoyl-CoA 9-desaturase, EC 1.14.19.1
   palmitoyl-[acp] + NADH + oxygen → hexadecenoyl-[acp] + 2 H2O + NAD(+)  (cytoplasm)
   Genes: cluster_306 or cluster_4089 or cluster_7459

32. Oleate delta-12 desaturase, EC 1.14.19.3
   hexadecenoyl-[acp] + NADH + oxygen → hexadecadienoyl-[acp] + 2 H2O + NAD(+)  (cytoplasm)
   Genes: cluster_4388 or cluster_9010

33. Acetyl coenzyme A-acyl-carrier-protein transacylase, EC 3.1.2.14
   hexadecadienoyl-[acp] + H2O → hexadecadienoate + acyl-carrier protein  (cytoplasm)
   Genes: cluster_243 or cluster_255

34. Acetyl coenzyme A-acyl-carrier-protein transacylase, EC 3.1.2.14
   hexadecenoyl-[acp] + H2O → hexadecenoate + acyl-carrier protein  (cytoplasm)
   Genes: cluster_243 or cluster_255

35. Acetyl coenzyme A-acyl-carrier-protein transacylase, EC 3.1.2.14
   palmitoyl-[acp] + H2O → palmitate + acyl-carrier protein  (cytoplasm)
   Genes: cluster_243 or cluster_255

36. Acetyl coenzyme A-acyl-carrier-protein transacylase, EC 2.3.1.-, 2.3.1.85, 2.3.1.86, 4.2.1.59, 4.2.1.61
   3-hydroxypalmitoyl-[acp] ⇌ trans-hexadec-2-enoyl-[acp] + H2O  (cytoplasm)
   Genes: cluster_243 or cluster_255

37. 3-oxoacyl-[acyl-carrier-protein] synthase I, EC 2.3.1.41
   myristoyl-[acp] + malonyl-[acp] → 3-oxopalmitoyl-[acp] + CO2 + acyl-carrier protein  (cytoplasm)
   Genes: cluster_3521

38. Fatty-acid synthase, EC 2.3.1.85
   myristoyl-[acp] + malonyl-[acp] + 2 NADPH → palmitoyl-[acp] + CO2 + H2O + 2 NADP(+) + acyl-carrier protein  (cytoplasm)
   Genes: cluster_417 and cluster_294 and cluster_339 and cluster_243 and cluster_314 and cluster_488 and cluster_374 and cluster_255

39. Acetyl coenzyme A-acyl-carrier-protein transacylase, EC 3.1.2.14
   myristoyl-[acp] + H2O → myristate + acyl-carrier protein  (cytoplasm)
   Genes: cluster_243 or cluster_255

40. Acetyl coenzyme A-acyl-carrier-protein transacylase, EC 2.3.1.-, 2.3.1.85, 2.3.1.86, 4.2.1.59, 4.2.1.61
   3-hydroxymyristoyl-[acp] ⇌ trans-tetradec-2-enoyl-[acp] + H2O  (cytoplasm)
   Genes: cluster_243 or cluster_255

41. 3-oxoacyl-[acyl-carrier-protein] synthase I, EC 2.3.1.41
   lauroyl-[acp] + malonyl-[acp] → 3-oxomyristoyl-[acp] + CO2 + acyl-carrier protein  (cytoplasm)
   Genes: cluster_3521

42. Fatty-acid synthase, EC 2.3.1.85
   lauroyl-[acp] + malonyl-[acp] + 2 NADPH → myristoyl-[acp] + CO2 + H2O + 2 NADP(+) + acyl-carrier protein  (cytoplasm)
   Genes: cluster_417 and cluster_294 and cluster_339 and cluster_243 and cluster_314 and cluster_488 and cluster_374 and cluster_255

43. Acetyl coenzyme A-acyl-carrier-protein transacylase, EC 3.1.2.14
   lauroyl-[acp] + H2O → laurate + acyl-carrier protein  (cytoplasm)
   Genes: cluster_243 or cluster_255

44. Acetyl coenzyme A-acyl-carrier-protein transacylase, EC 2.3.1.-, 2.3.1.85, 2.3.1.86, 4.2.1.59, 4.2.1.61
   3-hydroxylauroyl-[acp] ⇌ trans-dodec-2-enoyl-[acp] + H2O  (cytoplasm)
   Genes: cluster_243 or cluster_255

45. 3-oxoacyl-[acyl-carrier-protein] synthase I, EC 2.3.1.41
   decanoyl-[acp] + malonyl-[acp] → 3-oxolauroyl-[acp] + CO2 + acyl-carrier protein  (cytoplasm)
   Genes: cluster_3521

46. Fatty-acid synthase, EC 2.3.1.85
   decanoyl-[acp] + malonyl-[acp] + 2 NADPH → lauroyl-[acp] + CO2 + H2O + 2 NADP(+) + acyl-carrier protein  (cytoplasm)
   Genes: cluster_417 and cluster_294 and cluster_339 and cluster_243 and cluster_314 and cluster_488 and cluster_374 and cluster_255

47. Acetyl coenzyme A-acyl-carrier-protein transacylase, EC 3.1.2.14
   decanoyl-[acp] + H2O → decanoate + acyl-carrier protein  (cytoplasm)
   Genes: cluster_243 or cluster_255

48. Acetyl coenzyme A-acyl-carrier-protein transacylase, EC 2.3.1.-, 2.3.1.85, 2.3.1.86, 4.2.1.59, 4.2.1.60
   3-hydroxydecanoyl-[acp] ⇌ trans-dec-2-enoyl-[acp] + H2O  (cytoplasm)
   Genes: cluster_243 or cluster_255

49. 3-oxoacyl-[acyl-carrier-protein] synthase I, EC 2.3.1.41
   octanoyl-[acp] + malonyl-[acp] → 3-oxodecanoyl-[acp] + CO2 + acyl-carrier protein  (cytoplasm)
   Genes: cluster_3521

50. Fatty-acid synthase, EC 2.3.1.85
   octanoyl-[acp] + malonyl-[acp] + 2 NADPH → decanoyl-[acp] + CO2 + H2O + 2 NADP(+) + acyl-carrier protein  (cytoplasm)
   Genes: cluster_417 and cluster_294 and cluster_339 and cluster_243 and cluster_314 and cluster_488 and cluster_374 and cluster_255

51. Acetyl coenzyme A-acyl-carrier-protein transacylase, EC 3.1.2.14
   octanoyl-[acp] + H2O → octanoate + acyl-carrier protein  (cytoplasm)
   Genes: cluster_243 or cluster_255

52. Acetyl coenzyme A-acyl-carrier-protein transacylase, EC 2.3.1.-, 2.3.1.85, 2.3.1.86, 4.2.1.58, 4.2.1.59
   3-hydroxyoctanoyl-[acp] ⇌ trans-oct-2-enoyl-[acp] + H2O  (cytoplasm)
   Genes: cluster_243 or cluster_255

53. 3-oxoacyl-[acyl-carrier-protein] synthase I, EC 2.3.1.41
   hexanoyl-[acp] + malonyl-[acp] → 3-oxooctanoyl-[acp] + CO2 + acyl-carrier protein  (cytoplasm)
   Genes: cluster_3521

54. Fatty-acid synthase, EC 2.3.1.85
   hexanoyl-[acp] + malonyl-[acp] + 2 NADPH → octanoyl-[acp] + CO2 + H2O + 2 NADP(+) + acyl-carrier protein  (cytoplasm)
   Genes: cluster_417 and cluster_294 and cluster_339 and cluster_243 and cluster_314 and cluster_488 and cluster_374 and cluster_255

55. Acetyl coenzyme A-acyl-carrier-protein transacylase, EC 3.1.2.14
   hexanoyl-[acp] + H2O → hexanoate + acyl-carrier protein  (cytoplasm)
   Genes: cluster_243 or cluster_255

56. Acetyl coenzyme A-acyl-carrier-protein transacylase, EC 2.3.1.-, 2.3.1.85, 2.3.1.86, 4.2.1.58, 4.2.1.59
   3-hydroxyhexanoyl-[acp] ⇌ trans-hex-2-enoyl-[acp] + H2O  (cytoplasm)
   Genes: cluster_243 or cluster_255

57. 3-oxoacyl-[acyl-carrier-protein] synthase I, EC 2.3.1.41
   butyryl-[acp] + malonyl-[acp] → 3-oxohexanoyl-[acp] + CO2 + acyl-carrier protein  (cytoplasm)
   Genes: cluster_3521

58. Fatty-acid synthase, EC 2.3.1.85
   butyryl-[acp] + malonyl-[acp] + 2 NADPH → hexanoyl-[acp] + CO2 + H2O + 2 NADP(+) + acyl-carrier protein  (cytoplasm)
   Genes: cluster_417 and cluster_294 and cluster_339 and cluster_243 and cluster_314 and cluster_488 and cluster_374 and cluster_255

59. Acetyl coenzyme A-acyl-carrier-protein transacylase, EC 3.1.2.14
   butyryl-[acp] + H2O → butyrate + acyl-carrier protein  (cytoplasm)
   Genes: cluster_243 or cluster_255

60. Acetyl coenzyme A-acyl-carrier-protein transacylase, EC 2.3.1.-, 2.3.1.85, 2.3.1.86, 4.2.1.58, 4.2.1.59
   3-hydroxybutyryl-[acp] ⇌ trans-but-2-enoyl-[acp] + H2O  (cytoplasm)
   Genes: cluster_243 or cluster_255

61. Acetyl-CoA carboxylase, EC 6.4.1.2
   acetyl-CoA + carboxybiotin-carboxyl-carrier protein ⇌ holo-[carboxylase] + malonyl-CoA  (cytoplasm)
   Genes: cluster_190

62. Biotin carboxylase, EC 6.3.4.14
   ATP + holo-[carboxylase] + CO2 → ADP + carboxybiotin-carboxyl-carrier protein + phosphate  (cytoplasm)
   Genes: cluster_190